Organism: Canis familiaris

Inferred computationally, by protein orthology, from the curated human pathway; names of forms and residue numbers follow that pathway's proteins.

Steps (the source gives no order):

Step 1. Caspase-mediated cleavage of E-Cadherin
Reaction: Homologues of CDH1(155-882) -> Homologues of CDH1(751-882) + Homologues of CDH1(155-750)
Takes place in: plasma membrane
Enzyme or catalyst: Caspase-3 [cytosol], cysteine-type endopeptidase activity (EC 3.4.22.-)
Where:
  Homologues of CDH1(155-882) = any of CDH1(155-882)
  Homologues of CDH1(751-882) = any of CDH1(751-882)
  Homologues of CDH1(155-750) = any of CDH1(155-750)
  Caspase-3 = complex of 2 CASP3(29-175):CASP3(176-277)
  CASP3(29-175):CASP3(176-277) = complex of CASP3(29-175), CASP3(176-277)
References, PMID: 11076937
Follows, from another pathway: Activation of caspase-3; Cleavage of Procaspase-3 by the apoptosome

Step 2. Caspase-mediated cleavage of Desmoglein 1
Reaction: DSG1 [plasma membrane] -> DSG1(50-888) [plasma membrane] + DSG1(889-1049) [cytosol]
Enzyme or catalyst: Caspase-3 [cytosol], cysteine-type endopeptidase activity (EC 3.4.22.-)
References, PMID: 16286477
Follows, from another pathway: Activation of caspase-3; Cleavage of Procaspase-3 by the apoptosome

Step 3. Caspase-mediated cleavage of Desmoplakin
Reaction: DSP -> DSP
Takes place in: plasma membrane
Enzyme or catalyst: Caspase-3 [cytosol], cysteine-type endopeptidase activity (EC 3.4.22.-)
References, PMID: 11500511

Step 4. Caspase mediated cleavage of beta-catenin
Reaction: beta-catenin -> CTNNB1(1-115) + CTNNB1(116-376)
Takes place in: cytosol
Enzyme or catalyst: Caspase-3, cysteine-type endopeptidase activity (EC 3.4.22.-)
Where:
  beta-catenin = any of CTNNB1
References, PMID: 10748026
Follows, from another pathway: Activation of caspase-3; Cleavage of Procaspase-3 by the apoptosome

Step 5. Caspase-mediated cleavage of TJP1
Reaction: TJP1(1-1748) -> TJP1(-1--1)
Takes place in: plasma membrane
Enzyme or catalyst: Caspase-3 [cytosol], cysteine-type endopeptidase activity (EC 3.4.22.-)
References, PMID: 15054114, 21364989, 17218970

Step 6. Caspase-mediated cleavage of Z0-2
Reaction: TJP2(1-1190) -> TJP2(-1--1)
Takes place in: plasma membrane
Enzyme or catalyst: Caspase-3 [cytosol], cysteine-type endopeptidase activity (EC 3.4.22.-)
References, PMID: 15054114

Step 7. Caspase-mediated cleavage of Desmoglein 3
Reaction: Homologues of DSG3 [plasma membrane] -> Homologues of DSG3(782-999) [cytosol] + Homologues of DSG3(50-781) [plasma membrane]
Enzyme or catalyst: Caspase-3 [cytosol], cysteine-type endopeptidase activity (EC 3.4.22.-)
Where:
  Homologues of DSG3 = any of DSG3
  Homologues of DSG3(782-999) = any of DSG3(782-999)
  Homologues of DSG3(50-781) = any of DSG3(50-781)
References, PMID: 11500511, 17254312
Follows, from another pathway: Activation of caspase-3; Cleavage of Procaspase-3 by the apoptosome

Step 8. Caspase-mediated cleavage of plakophilin-1
Reaction: PKP1(1-747) -> PKP1(-1--1)
Takes place in: plasma membrane
Enzyme or catalyst: Caspase-3 [cytosol], cysteine-type endopeptidase activity (EC 3.4.22.-)
References, PMID: 11500511

Step 9. Caspase-mediated cleavage of occludin
Reaction: OCLN -> OCLN(321-522) + OCLN(1-320)
Takes place in: plasma membrane
Enzyme or catalyst: Caspase-3 [cytosol], cysteine-type endopeptidase activity (EC 3.4.22.-)
References, PMID: 15054114

Step 10. Caspase-mediated cleavage of Desmoglein 2
Reaction: DSG2 -> DSG2(?-1118)
Takes place in: plasma membrane
Enzyme or catalyst: Caspase-3 [cytosol], cysteine-type endopeptidase activity (EC 3.4.22.-)
References, PMID: 17559062
Follows, from another pathway: Activation of caspase-3; Cleavage of Procaspase-3 by the apoptosome

Genes (11): CASP3, CDH1, CTNNB1, DSG1, DSG2, DSG3, DSP, OCLN, PKP1, TJP1, TJP2

Pathway: Apoptotic cleavage of cell adhesion proteins
Reactome R-CFA-351906

Part of: Apoptotic cleavage of cellular proteins

References, PMID: 11500511, 16286477, 17559062